5-phospho-alpha-D-ribose 1-diphosphate biosynthesis in Cylicostephanus goldi

Class: Metabolic intermediate biosynthesis. Proteins placed by automatic annotation (unreviewed entries).

Other members. Genes: CGOC_LOCUS5184 (A0A3P6RL39)
